# Photosynthesis > photophosphorylation > linear electron flow > ferredoxin-NADP reductase (FNR) activity > FNR membrane-tethering

Organism: Tripterygium wilfordii
Source: MapMan bin assignment (PLAZA 5.0)

Photosynthesis > photophosphorylation > linear electron flow > ferredoxin-NADP reductase (FNR) activity > FNR membrane-tethering > FNR-recruitment protein (TROL) (1):
- TWI23G1206

Photosynthesis > photophosphorylation > linear electron flow > ferredoxin-NADP reductase (FNR) activity > FNR membrane-tethering > FNR-interacting protein (TIC62) (1):
- TWI79G0480

Identifier: 1.1.5.2.2
Parent bin: Photosynthesis > photophosphorylation > linear electron flow > ferredoxin-NADP reductase (FNR) activity
Child terms with annotated genes: Photosynthesis > photophosphorylation > linear electron flow > ferredoxin-NADP reductase (FNR) activity > FNR membrane-tethering > FNR-recruitment protein (TROL) (1); Photosynthesis > photophosphorylation > linear electron flow > ferredoxin-NADP reductase (FNR) activity > FNR membrane-tethering > FNR-interacting protein (TIC62) (1)
